Teichoic acid biosynthesis - Frateuria soli
KEGG pathway fsg00552
Organism: Frateuria soli (Prokaryotes > Bacteria > other Gammaproteobacteria > Frateuria)
Projected from a reference pathway through KEGG orthologs, so not all of it need apply to this organism.
Class: Metabolism > Glycan biosynthesis and metabolism

## Reactions
di-trans,poly-cis-Undecaprenyl diphosphate => di-trans,poly-cis-Undecaprenyl phosphate. di-trans,poly-cis-Undecaprenyl diphosphate + H2O <=> di-trans,poly-cis-Undecaprenyl phosphate + Orthophosphate (R05627, EC 3.6.1.27). Catalysed by undecaprenyl-diphosphatase: LQ771_14735.
UDP-N-acetyl-D-glucosamine + di-trans,poly-cis-Undecaprenyl phosphate => N-Acetyl-alpha-D-glucosaminyl-diphospho-ditrans,octacis-undecaprenol. UDP-N-acetyl-D-glucosamine + di-trans,poly-cis-Undecaprenyl phosphate <=> N-Acetyl-alpha-D-glucosaminyl-diphospho-ditrans,octacis-undecaprenol + UMP (R12859, EC 2.7.8.33). Catalysed by UDP-GlcNAc:undecaprenyl-phosphate/decaprenyl-phosphate GlcNAc-1-phosphate transferase: LQ771_01340.
